Pathway: Novobiocin biosynthesis - Ruegeria pomeroyi
KEGG pathway sil00401
Organism: Ruegeria pomeroyi (Prokaryotes > Bacteria > Alphaproteobacteria > Ruegeria)
Projected from a reference pathway through KEGG orthologs, so not all of it need apply to this organism.
Class: Metabolism > Biosynthesis of other secondary metabolites

Reactions:
L-Tyrosine <=> 3-(4-Hydroxyphenyl)pyruvate. L-Tyrosine + 2-Oxoglutarate <=> 3-(4-Hydroxyphenyl)pyruvate + L-Glutamate (R00734, EC 2.6.1.1, 2.6.1.9). Catalysed by aspartate aminotransferase: aspC-1 (SPO0584), aspC-2 (SPO1264); aspartate aminotransferase: tyrB (SPO3720); histidinol-phosphate aminotransferase: SPO1468, SPO1697, SPO3027, hisC (SPO3177).
Prephenate => 3-(4-Hydroxyphenyl)pyruvate. Prephenate + NAD+ <=> 3-(4-Hydroxyphenyl)pyruvate + CO2 + NADH + H+ (R01728, EC 1.3.1.12). Catalysed by cyclohexadieny/prephenate dehydrogenase: SPO3176.

Compounds on the reference map, across all species:
L-Tyrosine; L-Proline; Prephenate; 3-(4-Hydroxyphenyl)pyruvate; Coumermycin A1; Novobiocin; Clorobiocin; 3-Dimethylallyl-4-hydroxyphenylpyruvate; 3-Dimethylallyl-4-hydroxymandelic acid; 3-Dimethylallyl-4-hydroxybenzoate; 3-Dimethylallyl-4-hydroxybenzaldehyde; 3-Dimethylallyl-beta-hydroxy-L-tyrosyl-[pcp]; L-Tyrosyl-[pcp]; beta-Hydroxy-L-tyrosyl-[pcp]; beta-Keto-L-tyrosyl-[pcp]; 2-Hydroxy-beta-keto-L-tyrosyl-[pcp]; 3-Amino-4,7-dihydroxycoumarin; 3-Amino-4,7-dihydroxy-8-chlorocoumarin; L-Prolyl-[pcp]; Chlorobiocic acid; Novclobiocin 105; Novclobiocin 104; Novobiocic acid; Demethyldecarbamoylnovobiocin; Decarbamoylnovobiocin; 3-Methylpyrrole-2,4-dicarboxylic acid; Coumermic acid; Coumermycin D; dTDP-5-dimethyl-L-lyxose; Pyrrole-2-carbonyl-[pcp]; 8-Demethylnovobiocic acid; 5-[[(4,7-Dihydroxy-2-oxo-2H-1-benzopyran-3-yl)amino]carbonyl]-4-methyl-1H-pyrrole-3-carboxylate

Related pathways:
Arginine and proline metabolism; Phenylalanine, tyrosine and tryptophan biosynthesis
